EMBL GEMs Corynebacterium marinum DSM 44953: Pyruvate metabolism
Organism: Corynebacterium marinum DSM 44953
8 reactions and 8 genes.
The model file names no subsystems; reactions are grouped by the subsystem or pathway that their identifiers have in BiGG, VMH, KEGG or MetaCyc, so a group may be only a fragment of its pathway.

1. Acetate kinase, EC 2.7.2.15
   Acetate + ATP ⇌ Acetyl phosphate + ADP  (cytosol)
   Genes: WP_042622165.1 or WP_042622172.1

2. Phosphotransacetylase, EC 2.3.1.8
   Acetyl-CoA + Phosphate ⇌ Acetyl phosphate + CoA  (cytosol)
   Genes: WP_042622166.1

3. Aldose reductase (acetol)
   Acetol + H+ + NADPH → (S)-Propane-1,2-diol + NADP+  (cytosol)

4. (S)-Malate:(acceptor) oxidoreductase, EC 1.1.5.4
   FAD + L-Malate → FADH2 + Oxaloacetate  (cytosol)
   Genes: WP_042621656.1

5. Pyruvate formate lyase, EC 2.3.1.54
   CoA + Pyruvate → Acetyl-CoA + Formate  (cytosol)
   Genes: WP_084602823.1 or (WP_042621404.1 and WP_084602823.1)

6. Succinyl-CoA:acetate CoA transferase, EC 2.8.3.18
   Acetate + Succinyl-CoA ⇌ Acetyl-CoA + Succinate  (cytosol)
   Genes: WP_042622058.1

7. Alcohol dehydrogenase  reverse rxn  acetaldehyde   ethanol, EC 1.1.1.71
   Acetaldehyde + H+ + NADH → Ethanol + NAD+  (cytosol)
   Genes: WP_018023036.1

8. Alcohol dehydrogenase (ethanol), EC 1.1.1.71
   Ethanol + NAD+ ⇌ Acetaldehyde + H+ + NADH  (cytosol)
   Genes: WP_018023036.1